A KEGG organism pathway
Organism: Pseudescherichia vulneris (Prokaryotes > Bacteria > Enterobacteria > Pseudescherichia)
Genes are placed on KEGG's reference pathway by orthology. The organism may not use every step.

Reactions:
- D-Glucose 1-phosphate => dTDP-glucose. dTTP + D-Glucose 1-phosphate <=> Diphosphate + dTDP-glucose (R02328, EC 2.7.7.24). Catalysed by glucose-1-phosphate thymidylyltransferase: rfbA (LMA04_19855).
- dTDP-glucose => dTDP-4-oxo-6-deoxy-D-glucose. dTDP-glucose <=> dTDP-4-oxo-6-deoxy-D-glucose + H2O (R06513, EC 4.2.1.46). Catalysed by dTDP-glucose 4,6-dehydratase: rfbB (LMA04_19845).

Compounds on the reference map, across all species:
D-Glucose 1-phosphate; dTDP-glucose; dTDP-4-amino-4,6-dideoxy-D-glucose; Acarbose; dTDP-4-oxo-6-deoxy-D-glucose; Validamycin A; 2-epi-5-epi-Valiolone; 2-epi-5-epi-Valiolone 7-phosphate; 5-epi-Valiolone 7-phosphate; 5-epi-Valiolone; 2-Keto-5-epi-valiolone; Valienone; Valienone 7-phosphate; Salbostatin; Cetoniacytone A; Validoxylamine A; alpha-D-Sedoheptulopyranose 7-phosphate; Acarbose 7IV-phosphate; 5-epi-Valiolol 7-phosphate; 1-epi-Valienol 7-phosphate; 1,7-Diphospho-1-epi-valienol; NDP-1-epi-valienol 7-phosphate; dTDP-acarviose-7-phosphate; 1-epi-Valienol 1-phosphate; NDP-1-epi-valienol; Salbostatin 6'-phosphate; Validamine 7-phosphate; Validone 7-phosphate; Validoxylamine A 7'-phosphate; 2-Amino-5-epi-valiolone; 2-Aminovalienone; Cetoniacytone B; Validamycin B; Valienol 1-phosphate; GDP-valienol; Valienol 7-phosphate

Name of this pathway: Acarbose and validamycin biosynthesis - Pseudescherichia vulneris
KEGG pathway pvj00525
Class: Metabolism > Biosynthesis of other secondary metabolites

Related pathways:
- Pentose phosphate pathway; Amino sugar and nucleotide sugar metabolism
